Organism: Rhodobacter capsulatus SB 1003. Proteins placed by automatic annotation (unreviewed entries).

Sub-pathway: formate from pyruvate
Step 1 of 1: formate C-acetyltransferase (EC 2.3.1.54). Genes: pflB (RCAP_rcc02866, D5APM6)
  formate + acetyl-CoA = pyruvate + CoA [RHEA:11844]

Pathway: pyruvate fermentation (fermentation) in Rhodobacter capsulatus SB 1003.
